Organism: Olsenella porci. Proteins placed by automatic annotation (unreviewed entries).

Sub-pathway: glycine from L-serine
Step 1 of 1: glycine hydroxymethyltransferase (EC 2.1.2.1). Genes: glyA (FYJ68_00075, A0A6N7XN79)
  (6R)-5,10-methylene-5,6,7,8-tetrahydrofolate + glycine + H2O = (6S)-5,6,7,8-tetrahydrofolate + L-serine [RHEA:15481]

Pathway: glycine biosynthesis (amino-acid biosynthesis) in Olsenella porci.
